Menaquinone biosynthesis in Parahaemophilus pittmaniae

Class: Quinol/quinone metabolism. Proteins placed by automatic annotation (unreviewed entries).

Sub-pathway: menaquinol from 1,4-dihydroxy-2-naphthoate
Step 1 of 2: 1,4-dihydroxy-2-naphthoate polyprenyltransferase (EC 2.5.1.74). Genes: menA (NCTC13335_00108, A0A377IXN9)
  an all-trans-polyprenyl diphosphate + 1,4-dihydroxy-2-naphthoate + H(+) = a 2-demethylmenaquinol + CO2 + diphosphate [RHEA:26478]

Not placed at a step:
Member: o-succinylbenzoate synthase (EC 4.2.1.113). Genes: menC (NCTC13335_00914, A0A377IZI9)
  (1R,6R)-6-hydroxy-2-succinyl-cyclohexa-2,4-diene-1-carboxylate = 2-succinylbenzoate + H2O [RHEA:10196]
Member: isochorismate synthase (EC 5.4.4.2). Genes: menF (NCTC13335_01370, A0A377IZA5)
  chorismate = isochorismate [RHEA:18985]
Member: 2-succinyl-5-enolpyruvyl-6-hydroxy-3-cyclohexene-1-carboxylic-acid synthase (EC 2.2.1.9). Genes: menD (NCTC13335_01371, A0A377IZ93)
  isochorismate + 2-oxoglutarate + H(+) = 5-enolpyruvoyl-6-hydroxy-2-succinyl-cyclohex-3-ene-1-carboxylate + CO2 [RHEA:25593]
Member: 2-succinyl-6-hydroxy-2,4-cyclohexadiene-1-carboxylate synthase (EC 4.2.99.20). Genes: menH (NCTC13335_01372, A0A377IZ04)
  5-enolpyruvoyl-6-hydroxy-2-succinyl-cyclohex-3-ene-1-carboxylate = (1R,6R)-6-hydroxy-2-succinyl-cyclohexa-2,4-diene-1-carboxylate + pyruvate [RHEA:25597]
Member: 1,4-dihydroxy-2-naphthoyl-CoA synthase (EC 4.1.3.36). Genes: menB (NCTC13335_00913, A0A377IY59)
  2-succinylbenzoyl-CoA + H(+) = 1,4-dihydroxy-2-naphthoyl-CoA + H2O [RHEA:26562]
